Polypeptide chain elongation in Flagellimonas eckloniae

Class: Protein biosynthesis. Proteins placed by automatic annotation (unreviewed entries).

Other members. Genes: efp (AAY42_04090, A0A0Q1H6B7)
